Lysosome - Temnothorax longispinosus
KEGG pathway tln04142
Organism: Temnothorax longispinosus (Eukaryotes > Animals > Insects > Hymenoptera)
The steps and any description are KEGG's general ones. This genome's genes are matched to them by orthology.
Only part of this genome's gene assignments is listed here.
Class: Cellular Processes > Transport and catabolism

Genes:
- Fab1 (139813652): 1-phosphatidylinositol-3-phosphate 5-kinase [K00921; EC 2.7.1.150]
- 139817781: uncharacterized protein [K01052; EC 3.1.1.13]
- 139821312: lipase 3-like [K01052; EC 3.1.1.13]
- Ppt1 (139809902): palmitoyl-protein thioesterase [K01074; EC 3.1.2.22]
- Ppt2 (139812996): palmitoyl-protein thioesterase [K01074; EC 3.1.2.22]
- Ids (139814291): iduronate 2-sulfatase [K01136; EC 3.1.6.13]
- 139814379: N-acetylglucosamine-6-sulfatase [K01137; EC 3.1.6.14]
- Dnaseii (139815768): deoxyribonuclease II [K01158; EC 3.1.22.1]
- Beta-man (139812113): beta-mannosidase [K01192; EC 3.2.1.25]
- 139819844: beta-glucuronidase [K01195; EC 3.2.1.31]
- 139815296: hyaluronoglucosaminidase [K01197; EC 3.2.1.35]
- 139810340: lysosomal acid glucosylceramidase-like isoform X1 [K01201; EC 3.2.1.45]
- 139819087: alpha-N-acetylgalactosaminidase [K01204; EC 3.2.1.49]
- Naglu (139820440): alpha-N-acetylglucosaminidase [K01205; EC 3.2.1.50]
- Fuca (139815612): alpha-L-fucosidase [K01206; EC 3.2.1.51]
- Ctsl1 (139816358): cathepsin L [K01365; EC 3.4.22.15]
- 139813087: lysosomal aspartic protease-like isoform X1 [K01379; EC 3.4.23.5]
- 139817805: lysosomal aspartic protease-like [K01379; EC 3.4.23.5]
- 139818182: lysosomal aspartic protease-like [K01379; EC 3.4.23.5]
- 139824211: lysosomal aspartic protease-like [K01379; EC 3.4.23.5]
- 139815934: N4-(beta-N-acetylglucosaminyl)-L-asparaginase [K01444; EC 3.5.1.26]
- Sgsh (139823117): N-sulfoglucosamine sulfohydrolase [K01565; EC 3.10.1.1]
- Vhasfd (139809809): V-type H+-transporting ATPase subunit H [K02144]
- 139810938: V-type H+-transporting ATPase subunit A [K02145; EC 7.1.2.2]
- Vhaac39-1 (139814366): V-type H+-transporting ATPase subunit d [K02146]
- Vha55 (139807853): V-type H+-transporting ATPase subunit B [K02147]
- Vha44 (139820540): V-type H+-transporting ATPase subunit C [K02148]
- Vha36-1 (139819198): V-type H+-transporting ATPase subunit D [K02149]
- 139819388: V-type H+-transporting ATPase subunit D [K02149]
- Vha26 (139814455): V-type H+-transporting ATPase subunit E [K02150]
- Vha14-1 (139822349): V-type H+-transporting ATPase subunit F [K02151]
- Vha13 (139820677): V-type H+-transporting ATPase subunit G [K02152]
- 139813157: V-type H+-transporting ATPase subunit e [K02153]
- Vha100-1 (139821530): V-type H+-transporting ATPase subunit a [K02154]
- Vha100-2 (139822663): V-type H+-transporting ATPase subunit a [K02154]
- Vha16 (139815039): V-type H+-transporting ATPase 16kDa proteolipid subunit [K02155]
- 139807947: V-type H+-transporting ATPase S1 subunit [K03662]
- Lamtor3 (139813418): ragulator complex protein LAMTOR3 [K04370]
- Chc (139818911): clathrin heavy chain [K04646]
- Clc-b (139815199): chloride channel 7 [K05016]
- 139809952: ATP-binding cassette, subfamily A (ABC1), member 5 [K05648]
- 139809019: lysophospholipase III [K06129; EC 3.1.1.5]
- Lamp1 (139820747): lysosomal-associated membrane protein 1/2 [K06528]
- 139810557: insulin-like growth factor 2 receptor [K06564]
- Tor (139809071): serine/threonine-protein kinase mTOR [K07203; EC 2.7.11.1]
- Raptor (139823376): regulatory associated protein of mTOR [K07204]
- Rab7 (139814351): Ras-related protein Rab-7A [K07897; EC 3.6.5.2]
- Arl8 (139810929): ADP-ribosylation factor-like protein 8 [K07955]
- Gnptab (139811640): UDP-N-acetylglucosamine-lysosomal-enzyme [K08239; EC 2.7.8.17]
- Lst8 (139813574): target of rapamycin complex subunit LST8 [K08266]
- Blos4 (139818722): biogenesis of lysosome-related organelles complex 1 subunit 4 [K08366]
- Syx17 (139816737): syntaxin 17 [K08491]
- Snap29 (139815331): synaptosomal-associated protein 29 [K08509]
- Mitf (139818464): microphthalmia-associated transcription factor [K09455]
- 139816895: cation-dependent mannose-6-phosphate receptor [K10089]
- 139811563: heparan-alpha-glucosaminide N-acetyltransferase [K10532; EC 2.3.1.78]
- Ap-2alpha (139815142): AP-2 complex subunit alpha [K11824]
- Ap-2mu (139817029): AP-2 complex subunit mu-1 [K11826]
- 139823510: AP-2 complex subunit mu-1 [K11826]
- Ap-2sigma (139817672): AP-2 complex subunit sigma-1 [K11827]
- Picot (139809754): putative inorganic phosphate cotransporter isoform X1 [K12301]
- 139818581: putative inorganic phosphate cotransporter isoform X1 [K12301]
- Cln7 (139811213): MFS transporter, DHA1 family, ceroid-lipofuscinosis neuronal protein 7 [K12307]
- 139810766: lysosomal alpha-mannosidase-like isoform X1 [K12311; EC 3.2.1.24]
- 139812890: lysosomal alpha-glucosidase [K12316; EC 3.2.1.20]
- 139816603: sphingomyelin phosphodiesterase [K12350; EC 3.1.4.12]
- Hexo1 (139811562): hexosaminidase [K12373; EC 3.2.1.52]
- 139820664: hexosaminidase [K12373; EC 3.2.1.52]
- Sap-r (139821797): saposin [K12382]
- 139812404: cystinosin [K12386]
- Ctns (139812405): cystinosin [K12386]
- Ap-1gamma (139820736): AP-1 complex subunit gamma-1 [K12391]
- Ap-1-2beta (139818064): AP-1 complex subunit beta-1 [K12392]
- Ap-1mu (139820299): AP-1 complex subunit mu [K12393]
- Ap-1sigma (139810540): AP-1 complex subunit sigma 1/2 [K12394]
- Garnet (139809534): AP-3 complex subunit delta [K12396]
- Rb (139819072): AP-3 complex subunit beta [K12397]
- Or (139812987): AP-3 complex subunit sigma [K12399]
- Gga (139813569): ADP-ribosylation factor-binding protein GGA [K12404]
- 139819365: NPC intracellular cholesterol transporter 2 homolog a [K13443]
- 139809535: proton-coupled amino acid transporter-like protein acs isoform X1 [K14209]
- 139816184: proton-coupled amino acid transporter 2 isoform X1 [K14209]
- 139808452: solute carrier family 38 (sodium-coupled neutral amino acid transporter), member 9 [K14995]
- 139819703: solute carrier family 29 (equilibrative nucleoside transporter), member 1/2/3 [K15014]
- Ent1 (139820984): solute carrier family 29 (equilibrative nucleoside transporter), member 1/2/3 [K15014]
- Pras40 (139823455): proline-rich AKT1 substrate 1 [K16184]
- Raga-b (139812931): Ras-related GTP-binding protein A/B [K16185]
- Ragc-d (139811863): Ras-related GTP-binding protein C/D [K16186]
- Blos2 (139819949): biogenesis of lysosome-related organelles complex 1 subunit 2 [K16750]
- Tpcn1 (139819073): two pore calcium channel protein 1 [K16896]
- Vps26 (139811801): vacuolar protein sorting-associated protein 26A/B [K18466]
- Vps29 (139818666): vacuolar protein sorting-associated protein 29 [K18467]
- 139822084: vacuolar protein sorting-associated protein 35 [K18468]
- Spg11 (139817209): spatacsin [K19026]
- Sptz (139821745): zinc finger FYVE domain-containing protein 26 [K19027]
- Vps13 (139821596): vacuolar protein sorting-associated protein 13A/C [K19525]
- 139825288: vacuolar protein sorting-associated protein 13A/C [K19525]
- Snapin (139822049): SNARE-associated protein Snapin [K20002]
- 139821472: oxysterol-binding protein-related protein 1/2 [K20174]
- Vps11 (139822995): vacuolar protein sorting-associated protein 11 [K20179]
- Vps16a (139821104): vacuolar protein sorting-associated protein 16 [K20180]
- Dor (139822436): vacuolar protein sorting-associated protein 18 [K20181]
- Car (139814378): vacuolar protein sorting-associated protein 33A [K20182]
- 139824049: vacuolar protein sorting-associated protein 33A [K20182]
- Vps39 (139811043): Vam6/Vps39-like protein vacuolar protein sorting-associated protein 39 [K20183]
- Lt (139824484): vacuolar protein sorting-associated protein 41 [K20184]
- Blos1 (139816807): biogenesis of lysosome-related organelles complex 1 subunit 1 [K20185]
- Pldn (139823092): biogenesis of lysosome-related organelles complex 1 subunit 6 [K20188]
- Dysb (139809233): dysbindin [K20189]
- Lamtor1 (139823133): ragulator complex protein LAMTOR1 [K20397]
- Lamtor2 (139815307): ragulator complex protein LAMTOR2 [K20398]
- Lamtor4 (139814464): ragulator complex protein LAMTOR4 [K20399]
- Tti1 (139810614): TELO2-interacting protein 1 [K20403]
- Osbp (139822812): oxysterol-binding protein 1 [K20456]
- 139819870: KxDL motif-containing protein 1 [K20818]
- Borcs5 (139808950): BLOC-1 related complex subunit 5 [K20819]
- Borcs6 (139819973): BLOC-1 related complex subunit 6 [K20820]
- Borcs7 (139809304): BLOC-1 related complex subunit 7 [K20821]
- 139808681: BLOC-1 related complex subunit 8 [K20822]
- Mvl (139823135): natural resistance-associated macrophage protein 2 [K21398]
- Fig4 (139820382): phosphatidylinositol 3,5-bisphosphate 5-phosphatase [K22913; EC 3.1.3.-]
- Plekhm1 (139823750): pleckstrin homology domain-containing family M member 1 [K23282]
- Rbcn-3a (139814991): rabconnectin-3a [K24155]
- Rogdi (139825298): protein rogdi [K24628]
- Rbcn-3b (139812802): rabconnectin-3b [K24738]
- Mtd (139810371): nuclear receptor coactivator 7 [K25442]
- Anchor (139822982): lysosomal cholesterol signaling protein [K28455]
